L-homocysteine biosynthesis in Nocardia puris

Class: Amino-acid biosynthesis. Proteins placed by automatic annotation (unreviewed entries).

Sub-pathway: L-homocysteine from S-adenosyl-L-homocysteine
Step 1 of 1: adenosylhomocysteinase (EC 3.13.2.1). Genes: ahcY (DFR74_103156, A0A366DR08)
  S-adenosyl-L-homocysteine + H2O = L-homocysteine + adenosine [RHEA:21708]
